Pentose and glucuronate interconversions - Hungatella hathewayi
KEGG pathway hhj00040
Organism: Hungatella hathewayi (Prokaryotes > Bacteria > Clostridia > Hungatella)
Derived from the reference map by orthology, which does not show that the pathway is active here.
Class: Metabolism > Carbohydrate metabolism

## Glucuronate degradation, glucuronate => pyruvate + glyceraldehyde-3P (module M00061, complete in this genome)
1) D-Glucuronate <=> D-Fructuronate (R01482, EC 5.3.1.12). Catalysed by glucuronate isomerase: uxaC (NQ487_17565), uxaC (NQ487_18785).
2) D-Fructuronate <=> D-Mannonate. D-Mannonate + NAD+ <=> D-Fructuronate + NADH + H+ (R02454, EC 1.1.1.57). Catalysed by fructuronate reductase: NQ487_08475, NQ487_08755, NQ487_17560.
3) D-Mannonate <=> 2-Dehydro-3-deoxy-D-gluconate. D-Mannonate <=> 2-Dehydro-3-deoxy-D-gluconate + H2O (R05606, EC 4.2.1.8). Catalysed by mannonate dehydratase: uxuA (NQ487_08745), uxuA (NQ487_17555), uxuA (NQ487_22330).
4) 2-Dehydro-3-deoxy-D-gluconate <=> 2-Dehydro-3-deoxy-6-phospho-D-gluconate. ATP + 2-Dehydro-3-deoxy-D-gluconate <=> ADP + 2-Dehydro-3-deoxy-6-phospho-D-gluconate (R01541, EC 2.7.1.45). Catalysed by 2-dehydro-3-deoxygluconokinase: NQ487_18735, NQ487_18740.
5) 2-Dehydro-3-deoxy-6-phospho-D-gluconate <=> Pyruvate + D-Glyceraldehyde 3-phosphate. 2-Dehydro-3-deoxy-6-phospho-D-gluconate <=> D-Glyceraldehyde 3-phosphate + Pyruvate (R05605, EC 4.1.2.14). Catalysed by 2-dehydro-3-deoxyphosphogluconate aldolase / (4S)-4-hydroxy-2-oxoglutarate aldolase: NQ487_04790, NQ487_18745, NQ487_25370.

## Galacturonate degradation, bacteria, galacturonate => pyruvate + glyceraldehyde-3P (module M00631, complete in this genome)
1) D-Galacturonate <=> D-Tagaturonate (R01983, EC 5.3.1.12). Catalysed by glucuronate isomerase: uxaC.
2) D-Tagaturonate => D-Altronate. D-Altronate + NAD+ <=> D-Tagaturonate + NADH + H+ (R02555, EC 1.1.1.58). Catalysed by tagaturonate reductase: NQ487_21190.
3) D-Altronate => 2-Dehydro-3-deoxy-D-gluconate. D-Altronate <=> 2-Dehydro-3-deoxy-D-gluconate + H2O (R01540, EC 4.2.1.7). Catalysed by altronate hydrolase: NQ487_21185.
4) 2-Dehydro-3-deoxy-D-gluconate <=> 2-Dehydro-3-deoxy-6-phospho-D-gluconate. Reaction R01541 (NQ487_18735, NQ487_18740), as in step 4 of module M00061.
5) 2-Dehydro-3-deoxy-6-phospho-D-gluconate <=> Pyruvate + D-Glyceraldehyde 3-phosphate. Reaction R05605 (NQ487_04790, NQ487_18745, NQ487_25370), as in step 5 of module M00061.

## Further reactions
* UDP-glucose <=> UDP-glucuronate. UDP-glucose + H2O + 2 NAD+ <=> UDP-glucuronate + 2 NADH + 2 H+ (R00286, EC 1.1.1.22). Catalysed by UDPglucose 6-dehydrogenase: NQ487_09575.
* beta-D-Glucuronoside => D-Glucuronate. H2O + beta-D-Glucuronoside <=> D-Glucuronate + Alcohol (R01478, EC 3.2.1.31). Catalysed by beta-glucuronidase: uidA (NQ487_12280), uidA (NQ487_13120).
* Xylitol <=> D-Xylulose. Xylitol + NAD+ <=> D-Xylulose + NADH + H+ (R01896, EC 1.1.1.14). Catalysed by L-iditol 2-dehydrogenase: NQ487_21030.
* D-Xylulose <=> D-Xylulose 5-phosphate. ATP + D-Xylulose <=> ADP + D-Xylulose 5-phosphate (R01639, EC 2.7.1.17). Catalysed by xylulokinase: xylB (NQ487_07545), xylB (NQ487_20195).
* Digalacturonate => D-Galacturonate. Digalacturonate + H2O <=> 2 D-Galacturonate (R07413, EC 3.2.1.67). Catalysed by galacturan 1,4-alpha-galacturonidase: NQ487_25975.
* L-Xylulose <=> L-Xylulose 1-phosphate. ATP + L-Xylulose <=> ADP + L-Xylulose 1-phosphate (R01902, EC 2.7.1.5). Catalysed by rhamnulokinase: NQ487_07765, NQ487_13510.
* L-Xylulose 1-phosphate <=> Glycerone phosphate + Glycolaldehyde (R01785, EC 4.1.2.19). Catalysed by rhamnulose-1-phosphate aldolase: rhaD (NQ487_07780).
* 2-Dehydro-3-deoxy-D-xylonate <=> Pyruvate. 2-Dehydro-3-deoxy-D-xylonate <=> Pyruvate + Glycolaldehyde (R01782, EC 4.1.2.28). Catalysed by 2-dehydro-3-deoxy-D-pentonate aldolase: NQ487_23180.
* 5-Dehydro-4-deoxy-D-glucuronate <=> (4S)-4,6-Dihydroxy-2,5-dioxohexanoate (R04383, EC 5.3.1.17). Catalysed by 4-deoxy-L-threo-5-hexosulose-uronate ketol-isomerase: kduI (NQ487_25105).
* 4-Deoxy-L-threo-hex-4-enopyranuronate <=> 5-Dehydro-4-deoxy-D-glucuronate (R13196, EC 4.2.99.25). Catalysed by unsaturated pyranuronate lyase: NQ487_07900.
* D-Ribulose 5-phosphate <=> D-Xylulose 5-phosphate (R01529, EC 5.1.3.1). Catalysed by ribulose-phosphate 3-epimerase: rpe (NQ487_15440).
* D-Arabinose <=> D-Ribulose (R01577, EC 5.3.1.3). Catalysed by L-fucose/D-arabinose isomerase: NQ487_13505.
* D-Ribulose 1-phosphate <=> Glycerone phosphate + Glycolaldehyde (R12696, EC 4.1.2.17). Catalysed by L-fuculose-phosphate aldolase: NQ487_04330, NQ487_13515.
* L-Arabinose <=> L-Ribulose (R01761, EC 5.3.1.4). Catalysed by L-arabinose isomerase: araA (NQ487_05215).
* L-Ribulose 5-phosphate <=> D-Xylulose 5-phosphate (R05850, EC 5.1.3.4). Catalysed by L-ribulose-5-phosphate 4-epimerase: NQ487_05225.

## Modules complete in this genome
* Glucuronate degradation, glucuronate => pyruvate + glyceraldehyde-3P (M00061)
* Galacturonate degradation, bacteria, galacturonate => pyruvate + glyceraldehyde-3P (M00631)
